Cell wall organisation > hemicellulose > xyloglucan > modification and degradation
Vaccinium macrocarpon, MapMan bin assignment (PLAZA 5.0)

Identifier: 21.2.1.2
Parent bin: Cell wall organisation > hemicellulose > xyloglucan
Child terms with annotated genes: Cell wall organisation > hemicellulose > xyloglucan > modification and degradation > xyloglucan O-acetyltransferase (AXY9) (1); Cell wall organisation > hemicellulose > xyloglucan > modification and degradation > xyloglucan O-acetyltransferase (AXY4) (1); Cell wall organisation > hemicellulose > xyloglucan > modification and degradation > 1,2-alpha-fucosidase (2); Cell wall organisation > hemicellulose > xyloglucan > modification and degradation > 1,6-alpha-xylosidase (1); Cell wall organisation > hemicellulose > xyloglucan > modification and degradation > xyloglucan endotransglucosylase/hydrolase (2); Cell wall organisation > hemicellulose > xyloglucan > modification and degradation > alpha-L-fucosidase (FXG) (1)

Cell wall organisation > hemicellulose > xyloglucan > modification and degradation > xyloglucan O-acetyltransferase (AXY9) (1):
vmacro09980

Cell wall organisation > hemicellulose > xyloglucan > modification and degradation > xyloglucan O-acetyltransferase (AXY4) (1):
vmacro18189

Cell wall organisation > hemicellulose > xyloglucan > modification and degradation > 1,2-alpha-fucosidase (2):
vmacro01992, vmacro02524

Cell wall organisation > hemicellulose > xyloglucan > modification and degradation > 1,6-alpha-xylosidase (1):
vmacro01377

Cell wall organisation > hemicellulose > xyloglucan > modification and degradation > xyloglucan endotransglucosylase/hydrolase (2):
vmacro03259 vmacro07302

Cell wall organisation > hemicellulose > xyloglucan > modification and degradation > alpha-L-fucosidase (FXG) (1):
vmacro16185
